CDP-diacylglycerol biosynthesis in Raineya orbicola

Class: Phospholipid metabolism. Proteins placed by automatic annotation (unreviewed entries).

Sub-pathway: CDP-diacylglycerol from sn-glycerol 3-phosphate
Step 3 of 3: phosphatidate cytidylyltransferase (EC 2.7.7.41). Genes: Rain11_0550 (A0A2N3IJI2)
  a 1,2-diacyl-sn-glycero-3-phosphate + CTP + H(+) = a CDP-1,2-diacyl-sn-glycerol + diphosphate [RHEA:16229]
